MapMan bin: Cytoskeleton organisation > microfilament network > actin polymerisation > SCAR/WAVE ARP2/3-activating complex > component SCAR
Species: Zea mays
Database: MapMan bin assignment (MapMan store resource 537)
Identifier: 20.2.2.2.4
Parent bin: Cytoskeleton organisation > microfilament network > actin polymerisation > SCAR/WAVE ARP2/3-activating complex

Genes assigned to this bin (9):
LOC100216782, LOC100279190, LOC103633599, LOC103634520, LOC103634962, LOC103639252, Zm00001d025835, Zm00001d025836, Zm00001d027498
